S-adenosyl-L-methionine biosynthesis in Xylanimonas cellulosilytica DSM 15894

Class: Amino-acid biosynthesis. Proteins placed by automatic annotation (unreviewed entries).

Sub-pathway: S-adenosyl-L-methionine from L-methionine
Step 1 of 1: methionine adenosyltransferase (EC 2.5.1.6). Genes: metK (Xcel_1718, D1BSP9)
  L-methionine + ATP + H2O = S-adenosyl-L-methionine + phosphate + diphosphate [RHEA:21080]
